One subsystem of EMBL GEMs Flavobacterium terrae DSM 18829, a genome-scale metabolic model of Flavobacterium terrae DSM 18829: 6 reactions and 4 genes.
The model file names no subsystems; reactions are grouped by the subsystem or pathway that their identifiers have in BiGG, VMH, KEGG or MetaCyc, so a group may be only a fragment of its pathway.

- ATP + Deamino-NAD+ + L-Glutamine + H2O → AMP + L-Glutamate + H+ + NAD+ + Diphosphate in the cytosol. Nicotinate-mononucleotide adenylyltransferase (EC 6.3.5.1), encoded by WP_073310410.1.
- H2O + NMN → Phosphate + N Ribosylnicotinamide C11H15N2O5 in the cytosol. Nicotinamide ribonucleotide phosphohydrolase (EC 3.1.3.5), encoded by WP_073308837.1 or WP_073311265.1.
- Phosphate + N Ribosylnicotinamide C11H15N2O5 ⇌ H+ + Nicotinamide + Alpha-D-Ribose 1-phosphate in the cytosol. Purine nucleoside phosphorylase (EC 2.4.2.1), encoded by WP_073309689.1.
- H+ + Nicotinate + Alpha-D-Ribose 1-phosphate → Phosphate + Nicotinate D-ribonucleoside in the cytosol. Nucleotide phosphatase (EC 2.4.2.1), encoded by WP_073309689.1.
- ATP + Nicotinate D-ribonucleoside → ADP + H+ + Nicotinate D-ribonucleotide in the cytosol. Nicotinate D-ribonucleotide synthase (ATP) (EC 2.7.1.173), no gene assigned.
- H2O + Nicotinate D-ribonucleotide → Phosphate + Nicotinate D-ribonucleoside in the cytosol. 5'-nucleotidase (EC 3.1.3.5), encoded by WP_073308837.1 or WP_073311265.1.

Genes: WP_073310410.1, WP_073308837.1, WP_073311265.1, WP_073309689.1

Subsystem: NAD Metabolism